Tricarboxylic acid cycle in Gavia stellata

Class: Carbohydrate metabolism. Proteins placed by automatic annotation (unreviewed entries).

Sub-pathway: isocitrate from oxaloacetate
Step 2 of 2: aconitate hydratase (EC 4.2.1.3). Genes: N328_08451 (A0A093HDP5)
  citrate = D-threo-isocitrate [RHEA:10336]

Sub-pathway: succinate from succinyl-CoA (ligase route)
Step 1 of 1: succinate--CoA ligase (ADP-forming) (EC 6.2.1.5). Genes: N328_00925 (A0A093EZ98)
  succinate + ATP + CoA = succinyl-CoA + ADP + phosphate [RHEA:17661]
Step 1 of 1: succinate--CoA ligase (GDP-forming) (EC 6.2.1.4). Genes: N328_05121 (A0A093EVJ5)
  GTP + succinate + CoA = succinyl-CoA + GDP + phosphate [RHEA:22120]

Sub-pathway: fumarate from succinate (eukaryal route)
Step 1 of 1: succinate dehydrogenase (EC 1.3.5.1). Genes: N328_08710 (A0A093HGN8)
  a quinone + succinate = fumarate + a quinol [RHEA:40523]
  (S)-malate + a quinone = enol-oxaloacetate + a quinol [RHEA:79831]
  (R)-malate + a quinone = enol-oxaloacetate + a quinol [RHEA:79827]
Step 1 of 1: succinate dehydrogenase (EC 1.3.5.1). Genes: N328_10936 (A0A093HGW9)
  (R)-malate + a quinone = enol-oxaloacetate + a quinol [RHEA:79827]
  (S)-malate + a quinone = enol-oxaloacetate + a quinol [RHEA:79831]
  a ubiquinone + succinate = a ubiquinol + fumarate [RHEA:13713]
